Pathway: Pentose phosphate pathway - Paramisgurnus dabryanus (large-scale loach)
KEGG pathway pdab00030
Organism: Paramisgurnus dabryanus (large-scale loach) (Eukaryotes > Animals > Fishes > Cypriniformes)
Genes are placed on KEGG's reference pathway by orthology. The organism may not use every step.
Class: Metabolism > Carbohydrate metabolism

Pentose phosphate pathway (Pentose phosphate cycle) (module M00004, complete in this genome)
1) beta-D-Glucose 6-phosphate => D-Glucono-1,5-lactone 6-phosphate. beta-D-Glucose 6-phosphate + NADP+ <=> D-Glucono-1,5-lactone 6-phosphate + NADPH + H+ (R02736, EC 1.1.1.363, 1.1.1.49). Catalysed by glucose-6-phosphate 1-dehydrogenase: g6pd (135775829); hexose-6-phosphate dehydrogenase: h6pd (135770097). Alternatively: beta-D-Glucose 6-phosphate + NAD+ <=> D-Glucono-1,5-lactone 6-phosphate + NADH + H+ (R10907, EC 1.1.1.363). Catalysed by glucose-6-phosphate 1-dehydrogenase: g6pd.
2) D-Glucono-1,5-lactone 6-phosphate => 6-Phospho-D-gluconate. D-Glucono-1,5-lactone 6-phosphate + H2O <=> 6-Phospho-D-gluconate (R02035, EC 3.1.1.31). Catalysed by 6-phosphogluconolactonase: 135728101, pgls (135744885); hexose-6-phosphate dehydrogenase: h6pd.
3) 6-Phospho-D-gluconate => D-Ribulose 5-phosphate. 6-Phospho-D-gluconate + NADP+ <=> D-Ribulose 5-phosphate + CO2 + NADPH + H+ (R01528, EC 1.1.1.44). Catalysed by 6-phosphogluconate dehydrogenase: pgd (135775410). Alternatively: 6-Phospho-D-gluconate + NAD+ <=> D-Ribulose 5-phosphate + CO2 + NADH + H+ (R10221, EC 1.1.1.343). Catalysed by 6-phosphogluconate dehydrogenase: pgd.
4) D-Ribulose 5-phosphate <=> D-Xylulose 5-phosphate (R01529, EC 5.1.3.1). Catalysed by ribulose-phosphate 3-epimerase: rpe (135733196).
5) From the product of step 3: D-Ribulose 5-phosphate <=> D-Ribose 5-phosphate. D-Ribose 5-phosphate <=> D-Ribulose 5-phosphate (R01056, EC 5.3.1.6). Catalysed by ribose 5-phosphate isomerase A: rpia (135787247).
6) D-Ribose 5-phosphate + D-Xylulose 5-phosphate <=> Sedoheptulose 7-phosphate + D-Glyceraldehyde 3-phosphate. Sedoheptulose 7-phosphate + D-Glyceraldehyde 3-phosphate <=> D-Ribose 5-phosphate + D-Xylulose 5-phosphate (R01641, EC 2.2.1.1). Catalysed by transketolase: tkta (135718714), tktb (135775619).
7) Sedoheptulose 7-phosphate + D-Glyceraldehyde 3-phosphate <=> D-Erythrose 4-phosphate + D-Fructose 6-phosphate (R08575, EC 2.2.1.2). Catalysed by transaldolase: taldo1 (135751267).
8) D-Erythrose 4-phosphate + D-Xylulose 5-phosphate <=> D-Fructose 6-phosphate + D-Glyceraldehyde 3-phosphate. D-Fructose 6-phosphate + D-Glyceraldehyde 3-phosphate <=> D-Erythrose 4-phosphate + D-Xylulose 5-phosphate (R01067, EC 2.2.1.1). Catalysed by transketolase: tkta, tktb.
9) D-Fructose 6-phosphate <=> alpha-D-Glucose 6-phosphate. alpha-D-Glucose 6-phosphate <=> D-Fructose 6-phosphate (R13199, EC 5.3.1.9). Catalysed by glucose-6-phosphate isomerase: gpib (135773832), gpia (135788025).
10) alpha-D-Glucose 6-phosphate <=> beta-D-Glucose 6-phosphate (R02739, EC 5.3.1.9). Catalysed by glucose-6-phosphate isomerase: gpib, gpia.

Further reactions
D-Fructose 6-phosphate => D-Fructose 1,6-bisphosphate. ATP + D-Fructose 6-phosphate <=> ADP + D-Fructose 1,6-bisphosphate (R00756, EC 2.7.1.11). Catalysed by 6-phosphofructokinase 1: pfkla (135733607), pfklb (135740736), pfkpb (135744298), pfkmb (135757878), pfkma (135775449), pfkpa (135785342).
D-Fructose 1,6-bisphosphate <=> D-Glyceraldehyde 3-phosphate. D-Fructose 1,6-bisphosphate <=> Glycerone phosphate + D-Glyceraldehyde 3-phosphate (R01068, EC 4.1.2.13). Catalysed by fructose-bisphosphate aldolase, class I: aldoab (135739310), aldob (135748280), aldoaa (135748474), aldoca (135771278), aldocb (135776618).
D-Ribose 5-phosphate <=> 5-Phospho-alpha-D-ribose 1-diphosphate. ATP + D-Ribose 5-phosphate <=> AMP + 5-Phospho-alpha-D-ribose 1-diphosphate (R01049, EC 2.7.6.1). Catalysed by ribose-phosphate pyrophosphokinase: prps1a (135732471), prps1b (135749432).
D-Fructose 1,6-bisphosphate => D-Fructose 6-phosphate. D-Fructose 1,6-bisphosphate + H2O <=> D-Fructose 6-phosphate + Orthophosphate (R00762, EC 3.1.3.11). Catalysed by fructose-1,6-bisphosphatase I: fbp1b (135748657), fbp1a (135748671), fbp2 (135748924).
alpha-D-Glucose 6-phosphate <=> beta-D-Fructose 6-phosphate (R02740, EC 5.3.1.9). Catalysed by glucose-6-phosphate isomerase: gpib, gpia.
D-Glycerate => 2-Phospho-D-glycerate. D-Glycerate + ATP <=> 2-Phospho-D-glycerate + ADP (R08572, EC 2.7.1.165). Catalysed by glycerate 2-kinase: glyctk (135770124).
D-Glucono-1,5-lactone => D-Gluconic acid. D-Glucono-1,5-lactone + H2O <=> D-Gluconic acid (R01519, EC 3.1.1.17). Catalysed by gluconolactonase: rgn (135783114).
D-Ribose <=> D-Ribose 5-phosphate. ATP + D-Ribose <=> ADP + D-Ribose 5-phosphate (R01051, EC 2.7.1.15). Catalysed by ribokinase: rbks (135778239).
alpha-D-Ribose 1-phosphate <=> D-Ribose 5-phosphate (R01057, EC 5.4.2.2, 5.4.2.7). Catalysed by phosphoglucomutase: 135750006, pgm1 (135789259); phosphoglucomutase / phosphopentomutase: pgm2 (135735906).
Sedoheptulose => Sedoheptulose 7-phosphate. ATP + Sedoheptulose <=> ADP + Sedoheptulose 7-phosphate (R01844, EC 2.7.1.14). Catalysed by sedoheptulokinase: shpk (135748797).
2-Deoxy-D-ribose 1-phosphate <=> 2-Deoxy-D-ribose 5-phosphate (R02749, EC 5.4.2.7). Catalysed by phosphoglucomutase / phosphopentomutase: pgm2.
2-Deoxy-D-ribose 5-phosphate <=> D-Glyceraldehyde 3-phosphate. 2-Deoxy-D-ribose 5-phosphate <=> D-Glyceraldehyde 3-phosphate + Acetaldehyde (R01066, EC 4.1.2.4). Catalysed by deoxyribose-phosphate aldolase: dera (135779152).
Deoxyribose <=> 2-Deoxy-D-ribose 5-phosphate. 2-Deoxy-D-ribose 5-phosphate + ADP <=> Deoxyribose + ATP (R02750, EC 2.7.1.15). Catalysed by ribokinase: rbks.

Modules complete in this genome
Pentose phosphate pathway (Pentose phosphate cycle) (M00004)
PRPP biosynthesis, ribose-5P => PRPP (M00005)
Pentose phosphate pathway, oxidative phase, glucose-6P => ribulose-5P (M00006)
Pentose phosphate pathway, non-oxidative phase, fructose-6P => ribose-5P (M00007)
